MapMan bin: Multi-process regulation > UPR (Unfolded Protein Response) signalling > IRE1-bZIP60 pathway > regulatory mediator (SVB)
Species: Physcomitrium patens
Database: MapMan bin assignment (MapMan store resource 542)
Identifier: 27.11.1.3
Parent bin: Multi-process regulation > UPR (Unfolded Protein Response) signalling > IRE1-bZIP60 pathway

Genes assigned to this bin (5):
pp3c10_4780v3.1, pp3c14_5730v3.1, pp3c17_12850v3.1, pp3c1_32930v3.1, pp3c2_18440v3.1
